A KEGG organism pathway
Organism: Mesomycoplasma conjunctivae (Prokaryotes > Bacteria > Mycoplasmatota > Mesomycoplasma)
The steps and any description are KEGG's general ones. This genome's genes are matched to them by orthology.
Only part of this genome's gene assignments is listed here.

[Reactions]
- Glycine <=> L-Serine. 5,10-Methylenetetrahydrofolate + Glycine + H2O <=> Tetrahydrofolate + L-Serine (R00945, EC 2.1.2.1). Catalysed by glycine hydroxymethyltransferase: glyA (MCJ_005830).
- Dihydrolipoylprotein => Lipoylprotein. Dihydrolipoylprotein + NAD+ <=> Lipoylprotein + NADH + H+ (R03815, EC 1.8.1.4). Catalysed by dihydrolipoyl dehydrogenase: pdhD (MCJ_000700), pdhD-1 (MCJ_005300).
- 2-Phospho-D-glycerate <=> 3-Phospho-D-glycerate (R01518, EC 5.4.2.12). Catalysed by 2,3-bisphosphoglycerate-independent phosphoglycerate mutase: gpmI (MCJ_006730).

This pathway is Glycine, serine and threonine metabolism - Mesomycoplasma conjunctivae.
KEGG pathway mco00260
Class: Metabolism > Amino acid metabolism
